Pathway: ABC transporters - Epilithonimonas vandammei
KEGG pathway eva02010
Organism: Epilithonimonas vandammei (Prokaryotes > Bacteria > Bacteroidota > Epilithonimonas)
Genes are placed on KEGG's reference pathway by orthology. The organism may not use every step.
Only part of this genome's gene assignments is listed here.
Class: Environmental Information Processing > Membrane transport

The ATP-binding cassette (ABC) transporters form one of the largest known protein families, and are widespread in bacteria, archaea, and eukaryotes. They couple ATP hydrolysis to active transport of a wide variety of substrates such as ions, sugars, lipids, sterols, peptides, proteins, and drugs. The structure of a prokaryotic ABC transporter usually consists of three components; typically two integral membrane proteins each having six transmembrane segments, two peripheral proteins that bind and hydrolyze ATP, and a periplasmic (or lipoprotein) substrate-binding protein. Many of the genes for the three components form operons as in fact observed in many bacterial and archaeal genomes. On the other hand, in a typical eukaryotic ABC transporter, the membrane spanning protein and the ATP-binding protein are fused, forming a multi-domain protein with the membrane-spanning domain (MSD) and the nucleotide-binding domain (NBD).

[Interactions and regulation (reference wiring, genes placed by orthology)]
* Key: -> activation, -| inhibition, => induced expression, =| repressed expression, --- binding, -+- dissociation, ..> indirect effect, -/- lost interaction, ... state change.
* Molybdate is linked to the complex of modB + modA (relation type not given)
* Lipopolysaccharide is linked to lptB (relation type not given)

[Genes]
* modB (EIB75_06740): molybdate transport system permease protein [K02018]
* modA (EIB75_06735): molybdate transport system substrate-binding protein [K02020]
* lptB (EIB75_13690): lipopolysaccharide export system ATP-binding protein [K06861; EC 7.5.2.5]
* EIB75_13455: ATP-binding cassette domain-containing protein [K09812]
* EIB75_13550: ABC transporter ATP-binding protein [K18889]
